EMBL GEMs Friedmanniella luteola DSM 21741: Pentose phosphate pathway
Organism: Friedmanniella luteola DSM 21741
10 reactions and 11 genes.
The model file names no subsystems; reactions are grouped by the subsystem or pathway that their identifiers have in BiGG, VMH, KEGG or MetaCyc, so a group may be only a fragment of its pathway.

1. 2-dehydro-3-deoxy-phosphogluconate aldolase (EDA), EC 4.1.2.55
   2-Dehydro-3-deoxy-D-gluconate 6-phosphate -> Glyceraldehyde 3-phosphate + Pyruvate  (cytosol)
   Genes: WP_091415029.1

2. Transaldolase (TALA), EC 2.2.1.2
   Glyceraldehyde 3-phosphate + Sedoheptulose 7-phosphate <-> D-Erythrose 4-phosphate + D-Fructose 6-phosphate  (cytosol)
   Genes: WP_091410904.1

3. Transketolase (TKT2), EC 2.2.1.1
   D-Erythrose 4-phosphate + D-Xylulose 5-phosphate <-> D-Fructose 6-phosphate + Glyceraldehyde 3-phosphate  (cytosol)
   Genes: WP_091410906.1

4. Transketolase (TKT1), EC 2.2.1.1
   Alpha-D-Ribose 5-phosphate + D-Xylulose 5-phosphate <-> Glyceraldehyde 3-phosphate + Sedoheptulose 7-phosphate  (cytosol)
   Genes: WP_091410906.1

5. Beta-D-Glucose-6-phosphate NADP+ 1-oxoreductase (G6PBDH), EC 1.1.1.49
   NADP+ + Beta D glucose 6 phosphate -> 6-phospho-D-glucono-1,5-lactone + H+ + NADPH  (cytosol)
   Genes: WP_091411438.1 or WP_091415210.1

6. Glucose 6-phosphate dehydrogenase (G6PDH2r), EC 1.1.1.49
   D-Glucose 6-phosphate + NADP+ <-> 6-phospho-D-glucono-1,5-lactone + H+ + NADPH  (cytosol)
   Genes: WP_091411438.1 or WP_091415210.1

7. 6-phosphogluconolactonase (PGL), EC 3.1.1.31
   6-phospho-D-glucono-1,5-lactone + H2O -> 6-Phospho-D-gluconate + H+  (cytosol)
   Genes: WP_091410902.1

8. Phosphogluconate dehydrogenase (GND), EC 1.1.1.44
   6-Phospho-D-gluconate + NADP+ -> CO2 + NADPH + D-Ribulose 5-phosphate  (cytosol)
   Genes: WP_091414617.1 or WP_091416027.1

9. Ribulose 5-phosphate 3-epimerase (RPE), EC 5.1.3.1
   D-Ribulose 5-phosphate <-> D-Xylulose 5-phosphate  (cytosol)
   Genes: WP_091417206.1

10. Ribose-5-phosphate isomerase (RPI), EC 5.3.1.6
   Alpha-D-Ribose 5-phosphate <-> D-Ribulose 5-phosphate  (cytosol)
   Genes: WP_091413992.1 or WP_091414670.1